Aor_draft (panAsp-GEM): Arginine and proline metabolism
Organism: Aspergillus oryzae
62 reactions and 38 genes.

reaction | equation | compartment | EC | gene rule | PMID
S-adenosylmethionine decarboxylase | S-adenosyl-L-methionine ⇌ CO2 + S-adenosylmethioninamine | cytoplasm | 4.1.1.50 | AO090102000577 | -
Spermidine synthase | S-adenosylmethioninamine + putrescine → 5'-S-methyl-5'-thioadenosine + spermidine | cytoplasm | 2.5.1.16 | AO090012000528 | -
Spermidine synthase | S-adenosylmethioninamine + spermidine → 5'-S-methyl-5'-thioadenosine + spermine | cytoplasm | 2.5.1.22 | AO090012000528 | -
Deoxyhypusine synthase | spermidine [cytoplasm] + ubiquinone [mitochondrion] → trimethylenediamine [cytoplasm] + ubiquinol [mitochondrion] | several | 1.5.99.6 | AO090003001350 | -
Acetylornithine deacetylase | H2O + N2-acetyl-L-ornithine → acetate + L-ornithine | cytoplasm | 3.5.1.16 | AO090005001109 | -
Ornithine aminotransferase | 2-oxoglutarate + L-ornithine → L-glutamate + L-glutamate 5-semialdehyde | cytoplasm | 2.6.1.13 | AO090023000546;AO090023000628 | -
Spontaneous conversion | L-glutamate 5-semialdehyde ⇌ H2O + (S)-1-pyrroline-5-carboxylate | cytoplasm | - | - | -
Pyrroline-5-carboxylate reductase | NADPH + (S)-1-pyrroline-5-carboxylate → L-proline + NADP(+) | cytoplasm | 1.5.1.2 | AO090012000119 | -
Proline hydroxylase | 2-oxoglutarate + oxygen + L-proline → CO2 + trans-4-hydroxy-L-proline + succinate | cytoplasm | 1.14.11.2 | AO090003000761 | -
Proline racemase | L-proline → D-proline | cytoplasm | 5.1.1.4 | AO090103000370;AO090010000067;AO090010000012 | -
Proline racemase | L-proline → D-proline | cytoplasm | 5.1.1.4 | AO090103000370;AO090010000067;AO090010000012 | -
Proline racemase | L-proline → D-proline | cytoplasm | 5.1.1.4 | AO090103000370;AO090010000067;AO090010000012 | -
Prolyl-tRNA synthetase | ATP + L-proline + transfer RNA → AMP + L-prolyl-tRNA(Pro) + diphosphate | cytoplasm | 6.1.1.15 | AO090012000200 | -
Prolyl-tRNA synthetase | ATP + L-proline + transfer RNA → AMP + L-prolyl-tRNA(Pro) + diphosphate | cytoplasm | 6.1.1.15 | AO090038000342 | -
Pyrroline-5-carboxylate reductase | NADPH + (S)-1-pyrroline-5-carboxylate → L-proline + NADP(+) | cytoplasm | 1.5.1.2 | AO090120000046 | -
Pyrroline-5-carboxylate reductase | NADPH + (S)-1-pyrroline-5-carboxylate → L-proline + NADP(+) | cytoplasm | 1.5.1.2 | AO090005000035 | -
Pyrroline-5-carboxylate reductase | NADPH + (S)-1-pyrroline-5-carboxylate → L-proline + NADP(+) | cytoplasm | 1.5.1.2 | AO090206000124 | -
Glutamate 5-kinase | ATP + L-glutamate → ADP + D-alpha-glutamyl phosphate | cytoplasm | 2.7.2.11 | AO090011000935 | -
Gamma-glutamyl phosphate reductase | D-alpha-glutamyl phosphate + NADPH → L-glutamate 5-semialdehyde + phosphate + NADP(+) | cytoplasm | 1.2.1.41 | AO090011000955 | -
Ornithine aminotransferase | 2-oxoglutarate + L-ornithine → L-glutamate + L-glutamate 5-semialdehyde | cytoplasm | 2.6.1.13 | AO090023000546;AO090023000628 | -
Ornithine decarboxylase | L-ornithine → CO2 + putrescine | cytoplasm | 4.1.1.17 | AO090023000771 | -
Ornithine decarboxylase | L-ornithine → CO2 + putrescine | cytoplasm | 4.1.1.17 | AO090026000097;AO090038000189 | -
Ornithine decarboxylase | L-ornithine → CO2 + putrescine | cytoplasm | 4.1.1.17 | AO090026000380 | -
Acetylornithine deacetylase | H2O + N2-acetyl-L-ornithine → acetate + L-ornithine | cytoplasm | 3.5.1.16 | AO090005001108 | -
Acetylornithine deacetylase | H2O + N2-acetyl-L-ornithine → acetate + L-ornithine | cytoplasm | 3.5.1.16 | AO090003000058;AO090166000075 | -
Spontaneous conversion | L-glutamate 5-semialdehyde ⇌ H2O + (S)-1-pyrroline-5-carboxylate | mitochondrion | - | - | -
Proline dehydrogenase | FAD + L-proline → FADH2 + (S)-1-pyrroline-5-carboxylate | mitochondrion | 1.5.99.8 | AO090001000550 | -
Delta-1-Pyrroline-5-carboxylate dehydrogenase | trans-4-hydroxy-L-proline + NAD(+) → NADH + L-1-pyrroline-3-hydroxy-5-carboxylate | mitochondrion | 1.5.1.12 | AO090001000549;AO090005000037;AO090012000606 | -
Delta-1-Pyrroline-5-carboxylate dehydrogenase | trans-4-hydroxy-L-proline + NAD(+) → NADH + L-1-pyrroline-3-hydroxy-5-carboxylate | mitochondrion | 1.5.1.12 | AO090206000121 | -
Delta-1-Pyrroline-5-carboxylate dehydrogenase | trans-4-hydroxy-L-proline + NAD(+) → NADH + L-1-pyrroline-3-hydroxy-5-carboxylate | mitochondrion | 1.5.1.12 | AO090001000549;AO090005000037;AO090012000606 | -
Delta-1-Pyrroline-5-carboxylate dehydrogenase | trans-4-hydroxy-L-proline + NAD(+) → NADH + L-1-pyrroline-3-hydroxy-5-carboxylate | mitochondrion | 1.5.1.12 | AO090001000549;AO090005000037;AO090012000606 | -
Pyrroline-5-carboxylate reductase | NADPH + L-1-pyrroline-3-hydroxy-5-carboxylate → trans-4-hydroxy-L-proline + NADP(+) | cytoplasm | 1.5.1.2 | AO090012000119 | -
Pyrroline-5-carboxylate reductase | NADPH + L-1-pyrroline-3-hydroxy-5-carboxylate → trans-4-hydroxy-L-proline + NADP(+) | cytoplasm | 1.5.1.2 | AO090120000046 | -
Pyrroline-5-carboxylate reductase | NADPH + L-1-pyrroline-3-hydroxy-5-carboxylate → trans-4-hydroxy-L-proline + NADP(+) | cytoplasm | 1.5.1.2 | AO090005000035 | -
Pyrroline-5-carboxylate reductase | NADPH + L-1-pyrroline-3-hydroxy-5-carboxylate → trans-4-hydroxy-L-proline + NADP(+) | cytoplasm | 1.5.1.2 | AO090206000124 | -
Pyrroline-5-carboxylate reductase | NADH + L-1-pyrroline-3-hydroxy-5-carboxylate → trans-4-hydroxy-L-proline + NAD(+) | cytoplasm | 1.5.1.2 | AO090012000119 | -
Pyrroline-5-carboxylate reductase | NADH + L-1-pyrroline-3-hydroxy-5-carboxylate → trans-4-hydroxy-L-proline + NAD(+) | cytoplasm | 1.5.1.2 | AO090120000046 | -
Pyrroline-5-carboxylate reductase | NADH + L-1-pyrroline-3-hydroxy-5-carboxylate → trans-4-hydroxy-L-proline + NAD(+) | cytoplasm | 1.5.1.2 | AO090005000035 | -
Pyrroline-5-carboxylate reductase | NADH + L-1-pyrroline-3-hydroxy-5-carboxylate → trans-4-hydroxy-L-proline + NAD(+) | cytoplasm | 1.5.1.2 | AO090206000124 | -
N-acetylglutamate synthase | acetyl-CoA + L-glutamate → coenzyme A + N-acetyl-L-glutamate | mitochondrion | 2.3.1.1 | AO090701000729 | -
Acetylglutamate kinase | ATP + N-acetyl-L-glutamate → ADP + N-acetyl-L-gamma-glutamyl phosphate | mitochondrion | 2.7.2.8 | AO090026000498;AO090005001069 | -
N-acetyl-y-glutamyl-phosphate reductase | NADPH + N-acetyl-L-gamma-glutamyl phosphate → NADP(+) + N-acetyl-L-glutamate 5-semialdehyde + phosphate | mitochondrion | 1.2.1.38 | - | -
Delta-1-Pyrroline-5-carboxylate dehydrogenase | L-glutamate 5-semialdehyde + NADP(+) → L-glutamate + NADPH | mitochondrion | 1.5.1.12 | AO090001000549;AO090005000037;AO090012000606 | -
Acetylornithine aminotransferase | L-glutamate + N-acetyl-L-glutamate 5-semialdehyde → 2-oxoglutarate + N2-acetyl-L-ornithine | mitochondrion | 2.6.1.11 | AO090026000394 | -
N-acetylglutamate synthase | L-glutamate + N2-acetyl-L-ornithine → N-acetyl-L-glutamate + L-ornithine | mitochondrion | 2.3.1.35 | AO090701000729 | -
Acetylglutamate kinase | ATP + N-acetyl-L-glutamate → ADP + N-acetyl-L-gamma-glutamyl phosphate | mitochondrion | 2.7.2.8 | AO090026000149 | -
Acetylglutamate kinase | ATP + N-acetyl-L-glutamate → ADP + N-acetyl-L-gamma-glutamyl phosphate | mitochondrion | 2.7.2.8 | - | -
Acetylglutamate kinase | ATP + N-acetyl-L-glutamate → ADP + N-acetyl-L-gamma-glutamyl phosphate | mitochondrion | 2.7.2.8 | - | -
Ornithine carbamoyltransferase | carbamoyl phosphate + L-ornithine → L-citrulline + phosphate | mitochondrion | 2.1.3.3 | AO090023000856 | -
Ornithine decarboxylase | L-ornithine → CO2 + putrescine | mitochondrion | 4.1.1.17 | AO090026000097;AO090038000189 | -
Ornithine decarboxylase | L-ornithine → CO2 + putrescine | mitochondrion | 4.1.1.17 | AO090701000513 | -
Delta-1-Pyrroline-5-carboxylate dehydrogenase | L-glutamate 5-semialdehyde + NADP(+) → L-glutamate + NADPH | mitochondrion | 1.5.1.12 | AO090206000121 | -
Delta-1-Pyrroline-5-carboxylate dehydrogenase | L-glutamate 5-semialdehyde + NADP(+) → L-glutamate + NADPH | mitochondrion | 1.5.1.12 | AO090001000549;AO090005000037;AO090012000606 | -
Delta-1-Pyrroline-5-carboxylate dehydrogenase | L-glutamate 5-semialdehyde + NADP(+) → L-glutamate + NADPH | mitochondrion | 1.5.1.12 | AO090001000549;AO090005000037;AO090012000606 | -
Argininosuccinate synthase | L-aspartate + ATP + L-citrulline ⇌ AMP + N-(L-arginino)succinate + diphosphate | cytoplasm | 6.3.4.5 | AO090023000395 | -
Argininosuccinate lyase | N-(L-arginino)succinate ⇌ L-arginine + fumarate | cytoplasm | 4.3.2.1 | AO090020000418 | -
Arginase | L-arginine → L-ornithine + urea | cytoplasm | 3.5.3.1 | AO090003000697 | -
Arginase | L-arginine → L-ornithine + urea | cytoplasm | 3.5.3.1 | AO090011000557 | -
Arginine decarboxylase | L-arginine → agmatine + CO2 | cytoplasm | 4.1.1.19 | - | -
Agmatinase | agmatine + H2O → putrescine + urea | cytoplasm | 3.5.3.11 | AO090001000694 and AO090120000455 and AO090701000422 | -
Nitric-oxide synthase | L-arginine + hydrogen + NADPH + oxygen → L-citrulline + oxidonitrate + NADP(+) | cytoplasm | 1.14.13.39 | AO090138000170 | -
Arginyl-tRNA synthetase | L-arginine + ATP + transfer RNA → L-arginyl-tRNA(Arg) + AMP + diphosphate | cytoplasm | 6.1.1.19 | AO090026000140 | -

Genes: AO090102000577, AO090012000528, AO090003001350, AO090701000729, AO090026000498;AO090005001069, AO090026000149, AO090026000394, AO090005001109, AO090005001108, AO090003000058;AO090166000075, AO090023000856, AO090023000395, AO090020000418, AO090003000697, AO090011000557, AO090001000694, AO090120000455, AO090701000422, AO090011000935, AO090011000955, AO090001000550, AO090003000761, AO090001000549;AO090005000037;AO090012000606, AO090206000121, AO090012000119, AO090120000046, AO090005000035, AO090206000124, AO090103000370;AO090010000067;AO090010000012, AO090023000546;AO090023000628, AO090023000771, AO090026000097;AO090038000189, AO090026000380, AO090701000513, AO090138000170, AO090026000140, AO090012000200, AO090038000342